HIPK2
Organism: Homo sapiens

Predicted complexes listed under this subunit:
1. TRAF3IP2, QPRT, HIPK2 [hu.MAP2]
2. QPRT, JMJD1C, HIPK2, RAD54L2 [hu.MAP3]
3. TRIM24, TRAF3IP2, QPRT, HIPK2, TRIM33 [hu.MAP2]
4. SOWAHB, SOWAHC, RNF169, ZNF503, HIPK2, ZNF703, FBRSL1, FAM53C [hu.MAP3]
5. SOWAHB, DIAPH1, DIAPH2, SOWAHC, RNF169, ZNF503, HIPK2, ZNF703, FBRSL1, FAM53C [hu.MAP3]
6. AMH, FHL3, TSLIG3C, TJAP1, KCTD1, ZSWIM9, HIPK1, MTURN, SHKBP1, RHBDF1, ZNF512B, KCTD15, HIPK2, MRTFB, THSD7A, KCTD3 [hu.MAP3]